Organism: Oryza rufipogon
Source: OrufipogonCyc enzyme list, placed on PMN pathways by enzyme name (computationally predicted pathway/genome database)

Steps:
1. chlorophyllide b + phytyl diphosphate + 2 H+ => chlorophyll b + diphosphate (EC 2.5.1.62)
   no enzyme is linked to this step in the database
   follows step 7
2. chlorophyll b + NAD(P)H => 71-hydroxychlorophyll a + NAD(P)+ (EC 1.1.1.294)
   enzyme: chlorophyll b reductase, encoded by ORUFI01G08790, ORUFI03G29120
3. 71-hydroxychlorophyll a + 2 reduced ferredoxin [iron-sulfur] cluster + 2 H+ => chlorophyll a + 2 oxidized ferredoxin [iron-sulfur] cluster + H2O (EC 1.17.7.2)
   enzyme: 71-hydroxychlorophyll a reductase, encoded by ORUFI04G08590
4. chlorophyll a + diphosphate => chlorophyllide a + phytyl diphosphate + H+ (EC 2.5.1.62)
   enzyme: chlorophyll synthetase, encoded by ORUFI05G13770
5. chlorophyllide a + dioxygen + NADPH + H+ => 71-hydroxychlorophyllide a + H2O + NADP+ (EC 1.13.12.14)
   enzyme: Chlorophyllide a oxygenase, encoded by ORUFI10G20200
6. 71-hydroxychlorophyllide a + dioxygen + NADPH + H+ => 71-dihydroxychlorophyllide a + H2O + NADP+ (EC 1.13.12.14)
   enzyme: 71-hydroxychlorophyllide a monooxygenase, encoded by ORUFI10G20200
7. 71-dihydroxychlorophyllide a => chlorophyllide b + H2O (spontaneous)

Genes (5): ORUFI01G08790, ORUFI03G29120, ORUFI04G08590, ORUFI05G13770, ORUFI10G20200

This is the pathway chlorophyll cycle

Identifier: PWY-5068
Synonyms: chlorophyll b biosynthesis
Pathway class: Chlorophyll a Biosynthesis
Linked pathways: chlorophyll a -> chlorophyll a degradation I; phytyl diphosphate -> phytyl diphosphate biosynthesis; chlorophyllide a -> 3,8-divinyl-chlorophyllide a biosynthesis I (aerobic, light-dependent)
Evidence in the reference record: computational
References: PMID 9770552

Summary (from the reference record of this pathway):
General Information: Chlorophyll a (Chla) and chlorophyll b (Chlb) are the light harvesting pigments that function to capture photons and transfer them to the reaction centers. Chla and Chlb share the same structure except for the side chain at C-7 which is a methyl group in Chla and a formyl group in Chlb. Whereas the biosynthesis of Chla has been widely reported (see chlorophyll a biosynthesis I and chlorophyll a biosynthesis II), that of Chlb has been more elusive. Although it has long been known that Chla appears before Chlb when chlorophyll synthesis begins, little was known of the formation of the formyl group of Chlb. The discovery of the chlorophyllide a oxidase (CAO) showed that this enzyme was sufficient for the transition of a- to b-type chlorophyll pigments [PMID 10758481, 10468639]. The subsequent reduction of Chlb, back to Chla (and its hydrolysis to chlorophyllide a) suggested the existence of a cyclic pathway for chlorophylls interconversion [PMID 8576141, 16228557].
